# Carbon fixation in photosynthetic organisms - Mycoplasmopsis arginini
KEGG pathway marg00710
Organism: Mycoplasmopsis arginini (Prokaryotes > Bacteria > Mycoplasmatota > Mycoplasmopsis)
Projected from a reference pathway through KEGG orthologs, so not all of it need apply to this organism.
Class: Metabolism > Energy metabolism

[Reductive pentose phosphate cycle (Calvin cycle) (module M00165, partly present)]
1) CO2 + D-Ribulose 1,5-bisphosphate => 3-Phospho-D-glycerate. Reaction R00024. No gene is listed for this step.
2) 3-Phospho-D-glycerate => 3-Phospho-D-glyceroyl phosphate. ATP + 3-Phospho-D-glycerate <=> ADP + 3-Phospho-D-glyceroyl phosphate (R01512, EC 2.7.2.3). Catalysed by phosphoglycerate kinase: pgk (MARG145_0749).
3) 3-Phospho-D-glyceroyl phosphate => D-Glyceraldehyde 3-phosphate. D-Glyceraldehyde 3-phosphate + Orthophosphate + NAD+ <=> 3-Phospho-D-glyceroyl phosphate + NADH + H+ (R01061, EC 1.2.1.12). Catalysed by glyceraldehyde 3-phosphate dehydrogenase (phosphorylating): gapA (MARG145_0521).
4) D-Glyceraldehyde 3-phosphate <=> Glycerone phosphate (R01015, EC 5.3.1.1). Catalysed by triosephosphate isomerase (TIM): tpiA (MARG145_0146).
5) D-Glyceraldehyde 3-phosphate + Glycerone phosphate => D-Fructose 1,6-bisphosphate. D-Fructose 1,6-bisphosphate <=> Glycerone phosphate + D-Glyceraldehyde 3-phosphate (R01068, EC 4.1.2.13). Catalysed by fructose-bisphosphate aldolase, class II: fba (MARG145_0667).
6) D-Fructose 1,6-bisphosphate => D-Fructose 6-phosphate. Reaction R00762. No gene is listed for this step.
7) D-Fructose 6-phosphate + D-Glyceraldehyde 3-phosphate <=> D-Erythrose 4-phosphate + D-Xylulose 5-phosphate (R01067, EC 2.2.1.1). Catalysed by transketolase: tktA (MARG145_0043).
8) D-Erythrose 4-phosphate + Glycerone phosphate => Sedoheptulose 1,7-bisphosphate. Sedoheptulose 1,7-bisphosphate <=> Glycerone phosphate + D-Erythrose 4-phosphate (R01829, EC 4.1.2.13). Catalysed by fructose-bisphosphate aldolase, class II: fba.
9) From the product of step 7: D-Erythrose 4-phosphate + D-Fructose 6-phosphate => Sedoheptulose 7-phosphate + D-Glyceraldehyde 3-phosphate. Reaction R08575. No gene is listed for this step.
10) From the product of step 8: Sedoheptulose 1,7-bisphosphate => Sedoheptulose 7-phosphate. Reaction R01845. No gene is listed for this step.
11) Sedoheptulose 7-phosphate + D-Glyceraldehyde 3-phosphate <=> D-Ribose 5-phosphate + D-Xylulose 5-phosphate (R01641, EC 2.2.1.1). Catalysed by transketolase: tktA.
12) D-Ribose 5-phosphate <=> D-Ribulose 5-phosphate (R01056, EC 5.3.1.6). Catalysed by ribose 5-phosphate isomerase B: rpiB (MARG145_0580).
13) From the product of step 11: D-Xylulose 5-phosphate => D-Ribulose 5-phosphate. D-Ribulose 5-phosphate <=> D-Xylulose 5-phosphate (R01529, EC 5.1.3.1). Catalysed by ribulose-phosphate 3-epimerase: rpe (MARG145_0571).
14) D-Ribulose 5-phosphate => D-Ribulose 1,5-bisphosphate. Reaction R01523. No gene is listed for this step.
